Organism: Glycine max
Source: MapMan bin assignment (PLAZA 5.0)

Genes assigned to this bin (1):
- LOC100809049 (pentatricopeptide repeat-containing protein At1g10910, chloroplastic)

MapMan bin: RNA processing > organelle machinery > RNA modification > C-to-U RNA editing > PPR-type RNA editing factor activities > RNA editing factor (PDM2)
Identifier: 16.11.3.3.4.60
Parent bin: RNA processing > organelle machinery > RNA modification > C-to-U RNA editing > PPR-type RNA editing factor activities
